Folate Metabolism in Sulfurimonas denitrificans DSM 1251
Subsystem of EMBL GEMs Sulfurimonas denitrificans DSM 1251, a genome-scale metabolic model of Sulfurimonas denitrificans DSM 1251. It holds 11 reactions and 9 genes.
The model file names no subsystems; reactions are grouped by the subsystem or pathway that their identifiers have in BiGG, VMH, KEGG or MetaCyc, so a group may be only a fragment of its pathway.

1. Glycolaldehyde dehydrogenase, EC 1.2.1.21
   Glycolaldehyde + H2O + NAD+ → Glycolate + 2 H+ + NADH  (cytosol)
   Genes: WP_011373513.1

2. 2-amino-4-hydroxy-6-hydroxymethyldihydropteridine diphosphokinase
   ATP + 2 Amino 4 hydroxy 6 hydroxymethyl 7 8 dihydropteridine → AMP + H+ + 2 Amino 4 hydroxy 6 hydroxymethyl 7 8 dihydropteridine diphosphate  (cytosol)
   Genes: WP_011372321.1

3. Dihydropteroate synthase, EC 2.5.1.15
   4-Aminobenzoate + 2 Amino 4 hydroxy 6 hydroxymethyl 7 8 dihydropteridine diphosphate → Dihydropteroate + Diphosphate  (cytosol)
   Genes: WP_011373265.1

4. Methylenetetrahydrofolate dehydrogenase (NADP), EC 1.5.1.5
   5,10-Methylenetetrahydrofolate + NADP+ ⇌ 5,10-Methenyltetrahydrofolate + NADPH  (cytosol)
   Genes: WP_011372743.1

5. Methenyltetrahydrofolate cyclohydrolase, EC 3.5.4.9
   H2O + 5,10-Methenyltetrahydrofolate ⇌ 10-Formyltetrahydrofolate + H+  (cytosol)
   Genes: WP_011372743.1

6. Formyltetrahydrofolate deformylase, EC 3.5.1.10
   10-Formyltetrahydrofolate + H2O → Formate + H+ + 5,6,7,8-Tetrahydrofolate  (cytosol)
   Genes: WP_011372728.1

7. Formate-tetrahydrofolate ligase, EC 6.3.4.3
   ATP + Formate + 5,6,7,8-Tetrahydrofolate → 10-Formyltetrahydrofolate + ADP + Phosphate  (cytosol)
   Genes: WP_011372743.1

8. Tetrahydrofolate aminomethyltransferase, EC 2.1.2.10
   H2O + 5,10-Methenyltetrahydrofolate → 5-Formyltetrahydrofolate + H+  (cytosol)
   Genes: WP_011373561.1

9. 5 formethyltetrahydrofolate cyclo ligase, EC 6.3.3.2
   5-Formyltetrahydrofolate + ATP → ADP + 5,10-Methenyltetrahydrofolate + Phosphate  (cytosol)
   Genes: WP_011372475.1

10. Methylenetetrahydrofolate dehydrogenase  NAD, EC 1.5.1.15
   5,10-Methylenetetrahydrofolate + NAD+ → 5,10-Methenyltetrahydrofolate + NADH  (cytosol)
   Genes: WP_011372743.1 or WP_083756770.1

11. 5 10 methylenetetrahydrofolatereductase  NADPH, EC 1.5.1.20
   2 H+ + 5,10-Methylenetetrahydrofolate + NADPH → 5-Methyltetrahydrofolate + NADP+  (cytosol)
   Genes: WP_011373284.1